Solute transport > carrier-mediated transport > APC superfamily > NCS-1 family
Saccharum spontaneum, MapMan bin assignment (PLAZA 5.0)

Identifier: 24.2.3.2
Parent bin: Solute transport > carrier-mediated transport > APC superfamily
Child terms with annotated genes: Solute transport > carrier-mediated transport > APC superfamily > NCS-1 family > nucleobase cation transporter (PLUTO) (2)

Solute transport > carrier-mediated transport > APC superfamily > NCS-1 family > nucleobase cation transporter (PLUTO) (2):
Sspon.04G0006700-1P, Sspon.04G0006700-2B
